Spermine degradation in Oryza barthii

Class: Amine and polyamine degradation. Proteins placed by automatic annotation (unreviewed entries).

Other members. Genes: OBART04G26360 (A0A0D3G0K0), OBART04G29110 (A0A0D3G1I1), OBART04G29120 (A0A0D3G1I2), OBART09G07800 (A0A0D3H627), OBART10G07640 (A0A0D3HCW1)
